Fatty acid biosynthesis in Paracoccus contaminans

Class: Lipid metabolism. Proteins placed by automatic annotation (unreviewed entries).

Member: enoyl-[acyl-carrier-protein] reductase (NADH) (EC 1.3.1.9). Genes: B0A89_01090 (A0A1W6CUC5), B0A89_08130 (A0A1W6CXK5)
  a 2,3-saturated acyl-[ACP] + NAD(+) = a (2E)-enoyl-[ACP] + NADH + H(+) [RHEA:10240]
Member: beta-ketoacyl-[acyl-carrier-protein] synthase III (EC 2.3.1.180). Genes: fabH (B0A89_00100, A0A1W6CU43)
  malonyl-[ACP] + acetyl-CoA + H(+) = 3-oxobutanoyl-[ACP] + CO2 + CoA [RHEA:12080]
Member: 3-hydroxyacyl-[acyl-carrier-protein] dehydratase (EC 4.2.1.59). Genes: B0A89_08140 (A0A1W6CXL4)
  a (3R)-hydroxyacyl-[ACP] = a (2E)-enoyl-[ACP] + H2O [RHEA:13097]
Member: 3-oxoacyl-[acyl-carrier-protein] reductase (EC 1.1.1.100). Genes: B0A89_07095 (A0A1W6D103)
  a (3R)-hydroxyacyl-[ACP] + NADP(+) = a 3-oxoacyl-[ACP] + NADPH + H(+) [RHEA:17397]
Member: beta-ketoacyl-[acyl-carrier-protein] synthase I (EC 2.3.1.41); beta-ketoacyl-[acyl-carrier-protein] synthase II (EC 2.3.1.179). Genes: B0A89_09155 (A0A1W6CY18)
  a fatty acyl-[ACP] + malonyl-[ACP] + H(+) = a 3-oxoacyl-[ACP] + holo-[ACP] + CO2 [RHEA:22836]
  (9Z)-hexadecenoyl-[ACP] + malonyl-[ACP] + H(+) = 3-oxo-(11Z)-octadecenoyl-[ACP] + holo-[ACP] + CO2 [RHEA:55040]
Other members. Genes: acpP (B0A89_07100, A0A1W6CXC4), B0A89_13860 (A0A1W6D0A3)
